# NAMPT
Organism: Equus caballus

Receptors in cell-cell communication lists:
TLR4 (Toll-like receptor 4): listed by ConnectomeDB2025; inferred from the human pair; PMID 26272519